A0A8I6A8S4
Organism: Rattus norvegicus (translated from human by orthology)
Evidence: text mining, prediction, high-throughput screens or automatic expansion of pathway diagrams; not curated as such by hand
Identifier: A0A8I6A8S4

Text-mined or predicted regulation:
A0A0G2K8H8 induces transcription of A0A8I6A8S4 [ExTRI; PMID 24339999]
Sp1 (Transcription factor Sp1) induces transcription of A0A8I6A8S4 [ExTRI; PMID 24339999]
Sp3 induces transcription of A0A8I6A8S4 [ExTRI; PMID 24339999]
Transcription factors without a cited paper, each regulates transcription of A0A8I6A8S4: A0A8I5ZMQ8, Hnf4a [PAZAR, DoRothEA confidence D]